EMBL GEMs Blastococcus saxobsidens DD2: Citric Acid Cycle
Organism: Blastococcus saxobsidens DD2
12 reactions and 18 genes.
The model file names no subsystems; reactions are grouped by the subsystem or pathway that their identifiers have in BiGG, VMH, KEGG or MetaCyc, so a group may be only a fragment of its pathway.

- CoA + S Succinyldihydrolipoamide => Succinyl-CoA + Dihydrolipoamide in the cytosol. Oxoglutarate dehydrogenase (dihydrolipoamide S-succinyltransferase) (EC 2.3.1.61), encoded by WP_014375882.1 or WP_014378377.1.
- ATP + CoA + Succinate <=> ADP + Phosphate + Succinyl-CoA in the cytosol. Succinyl-CoA synthetase (ADP-forming) (EC 6.2.1.5), encoded by (WP_014377158.1 and WP_014377159.1) or (WP_014377159.1 and WP_014378092.1) or (WP_014377915.1 and WP_014377916.1).
- Fumarate + H2O <=> L-Malate in the cytosol. Fumarase (EC 4.2.1.2), encoded by WP_014374723.1.
- L-Malate + NAD+ <=> H+ + NADH + Oxaloacetate in the cytosol. Malate dehydrogenase (EC 1.1.1.37), encoded by WP_014377116.1 or WP_014377906.1.
- Acetyl-CoA + H2O + Oxaloacetate => Citrate + CoA + H+ in the cytosol. Citrate synthase (EC 2.3.3.3), encoded by WP_014374539.1 or WP_014374722.1.
- Citrate <=> Isocitrate in the cytosol. Aconitase (EC 4.2.1.3), encoded by WP_014376945.1.
- Isocitrate + NADP+ <=> 2-Oxoglutarate + CO2 + NADPH in the cytosol. Isocitrate dehydrogenase (NADP) (EC 1.1.1.42), encoded by WP_014377905.1.
- 2-Oxoglutarate + H+ => CO2 + Succinic semialdehyde in the cytosol. 2 oxoglutarate decarboxylase (EC 4.1.1.71), encoded by WP_014377683.1.
- Citrate => Acetate + Oxaloacetate in the cytosol. Citrate lyase (EC 4.1.3.6), encoded by WP_014376631.1.
- L-Malate + Ubiquinone-8 => Oxaloacetate + Ubiquinol-8 in the cytosol. Malate dehydrogenase (ubiquinone 8 as acceptor), encoded by WP_083878079.1.
- L-Malate + Menaquinone 8 => Menaquinol 8 + Oxaloacetate in the cytosol. Malate dehydrogenase (menaquinone 8 as acceptor), encoded by WP_083878079.1.
- FADH2 + Fumarate => FAD + Succinate in the cytosol. Succinate dehydrogenase (EC 1.3.5.1), encoded by WP_014376327.1.